Protein glycosylation in Leishmania major

Class: Protein modification. Proteins placed by automatic annotation (unreviewed entries).

Member: UDP-N-acetylglucosamine--dolichyl-phosphate N-acetylglucosaminephosphotransferase (EC 2.7.8.15). Genes: A1Y2L8, K7PK81, K7PK83, K7PK88, K7PKP8, K7PKQ3, K7PKR1, K7PN74, K7PN77, K7PN83, K7PN87, K7PNR3, K7PNR4, K7PNS1, K7PNS3, K7PPB8, K7PPC2, LMJF_36_4180 (Q4Q0Z6), Q9N6H5
  a di-trans,poly-cis-dolichyl phosphate + UDP-N-acetyl-alpha-D-glucosamine = an N-acetyl-alpha-D-glucosaminyl-diphospho-di-trans,poly-cis-dolichol + UMP [RHEA:13289]
Member: dolichyl-phosphate beta-D-mannosyltransferase (EC 2.4.1.83). Genes: DPMS (LMJF_36_0220, Q4Q256)
  a di-trans,poly-cis-dolichyl phosphate + GDP-alpha-D-mannose = a di-trans,poly-cis-dolichyl beta-D-mannosyl phosphate + GDP [RHEA:21184]
Member: dolichyl-diphosphooligosaccharide--protein glycotransferase (EC 2.4.99.18). Genes: LMJF_35_1130 (E9AET6), LMJF_35_1140 (E9AET7), LMJF_35_1150 (E9AET8), LMJF_35_1160 (E9AET9)
  a di-trans,poly-cis-dolichyl diphosphooligosaccharide + L-asparaginyl-[protein] = N(4)-(oligosaccharide-(1->4)-N-acetyl-beta-D-glucosaminyl-(1->4)-N-acetyl-beta-D-glucosaminyl)-L-asparaginyl-[protein] + a di-trans,poly-cis-dolichyl diphosphate + H(+) [RHEA:22980]
Member: GDP-Man:Man1GlcNAc2-PP-dolichol alpha-1,3-mannosyltransferase (EC 2.4.1.132); GDP-Man:Man2GlcNAc2-PP-dolichol alpha-1,6-mannosyltransferase (EC 2.4.1.257). Genes: LMJF_34_2420 (Q4Q2V8)
  a beta-D-Man-(1->4)-beta-D-GlcNAc-(1->4)-alpha-D-GlcNAc-diphospho-di-trans,poly-cis-dolichol + GDP-alpha-D-mannose = an alpha-D-Man-(1->3)-beta-D-Man-(1->4)-beta-D-GlcNAc-(1->4)-alpha-D-GlcNAc-diphospho-di-trans,poly-cis-dolichol + GDP + H(+) [RHEA:29515]
  an alpha-D-Man-(1->3)-beta-D-Man-(1->4)-beta-D-GlcNAc-(1->4)-alpha-D-GlcNAc-diphospho-di-trans,poly-cis-dolichol + GDP-alpha-D-mannose = an alpha-D-Man-(1->3)-[alpha-D-Man-(1->6)]-beta-D-Man-(1->4)-beta-D-GlcNAc-(1->4)-alpha-D-GlcNAc-diphospho-di-trans,poly-cis-dolichol + GDP + H(+) [RHEA:29519]
Other members. Genes: LMJF_02_0330 (E9ACA8), LMJF_29_2110 (E9AE73), LMJF_30_0405 (Q4Q7R8), LMJF_23_1665 (Q4QBA9), LMJF_15_0815 (Q4QFA3), ALG9 (LMJF_12_0160, Q4QGS7)
